L-arginine biosynthesis in Shimia marina

Class: Amino-acid biosynthesis. Proteins placed by automatic annotation (unreviewed entries).

Sub-pathway: N(2)-acetyl-L-ornithine from L-glutamate
Step 1 of 4: amino-acid N-acetyltransferase (EC 2.3.1.1); glutamate N-acetyltransferase (EC 2.3.1.35). Genes: argJ (SHM7688_00992, A0A0P1EMD7)
  L-glutamate + acetyl-CoA = N-acetyl-L-glutamate + CoA + H(+) [RHEA:24292]
  N(2)-acetyl-L-ornithine + L-glutamate = N-acetyl-L-glutamate + L-ornithine [RHEA:15349]
Step 2 of 4: acetylglutamate kinase (EC 2.7.2.8). Genes: argB (SHM7688_00374, A0A0P1EKA5)
  N-acetyl-L-glutamate + ATP = N-acetyl-L-glutamyl 5-phosphate + ADP [RHEA:14629]
Step 3 of 4: N-acetyl-gamma-glutamyl-phosphate reductase (EC 1.2.1.38). Genes: argC (SHM7688_02978, A0A0N7LSG1)
  N-acetyl-L-glutamate 5-semialdehyde + phosphate + NADP(+) = N-acetyl-L-glutamyl 5-phosphate + NADPH + H(+) [RHEA:21588]
Step 4 of 4: acetylornithine transaminase (EC 2.6.1.11). Genes: aruC (SHM7688_03655, A0A0P1EVJ6)
  N(2)-acetyl-L-ornithine + 2-oxoglutarate = N-acetyl-L-glutamate 5-semialdehyde + L-glutamate [RHEA:18049]

Sub-pathway: carbamoyl phosphate from bicarbonate
Step 1 of 1: carbamoyl-phosphate synthase (glutamine-hydrolyzing) (EC 6.3.5.5). Genes: carA (SHM7688_02007, A0A0P1EQ51)
  hydrogencarbonate + L-glutamine + 2 ATP + H2O = carbamoyl phosphate + L-glutamate + 2 ADP + phosphate + 2 H(+) [RHEA:18633]
  L-glutamine + H2O = L-glutamate + NH4(+) [RHEA:15889]
Step 1 of 1: carbamoyl-phosphate synthase (glutamine-hydrolyzing) (EC 6.3.5.5); carbamoyl-phosphate synthase (ammonia) (EC 6.3.4.16). Genes: carB (SHM7688_02588, A0A0P1FAK2)
  hydrogencarbonate + L-glutamine + 2 ATP + H2O = carbamoyl phosphate + L-glutamate + 2 ADP + phosphate + 2 H(+) [RHEA:18633]
  hydrogencarbonate + NH4(+) + 2 ATP = carbamoyl phosphate + 2 ADP + phosphate + 2 H(+) [RHEA:18029]

Sub-pathway: L-arginine from L-ornithine and carbamoyl phosphate
Step 2 of 3: argininosuccinate synthase (EC 6.3.4.5). Genes: argG (SHM7688_00924, A0A0P1EM37)
  L-citrulline + L-aspartate + ATP = 2-(N(omega)-L-arginino)succinate + AMP + diphosphate + H(+) [RHEA:10932]
Step 3 of 3: argininosuccinate lyase (EC 4.3.2.1). Genes: argH1 (SHM7688_03737, A0A0P1EUE5)
  2-(N(omega)-L-arginino)succinate = fumarate + L-arginine [RHEA:24020]
